RNA biosynthesis > RNA polymerase II-dependent transcription > transcription co-activation > TAF module shared with SAGA/TFIId complexes > component TAF6
Brassica oleracea, MapMan bin assignment (PLAZA 5.0)

Identifier: 15.3.4.1.2
Parent bin: RNA biosynthesis > RNA polymerase II-dependent transcription > transcription co-activation > TAF module shared with SAGA/TFIId complexes

Genes assigned to this bin (2):
- BolC5t29092H
- BolC8t46965H
